Organism: Slackia heliotrinireducens DSM 20476. Proteins placed by automatic annotation (unreviewed entries).

Sub-pathway: 5-phospho-alpha-D-ribose 1-diphosphate from D-ribose 5-phosphate (route I)
Step 1 of 1: ribose-phosphate diphosphokinase (EC 2.7.6.1). Genes: prs (Shel_21930, C7N0Y1)
  D-ribose 5-phosphate + ATP = 5-phospho-alpha-D-ribose 1-diphosphate + AMP + H(+) [RHEA:15609]

Pathway: 5-phospho-alpha-D-ribose 1-diphosphate biosynthesis (metabolic intermediate biosynthesis) in Slackia heliotrinireducens DSM 20476.
